Pathway: Cobalamin transport and metabolism - Sulfitobacter albidus
KEGG pathway sual04980
Organism: Sulfitobacter albidus (Prokaryotes > Bacteria > Alphaproteobacteria > Sulfitobacter)
Derived from the reference map by orthology, which does not show that the pathway is active here.
Class: Organismal Systems > Digestive system

[Interactions and regulation (reference wiring, genes placed by orthology)]
- KDD17_12320 [MMAB] activates Cob(II)alamin by binding.
- Cobamide coenzyme activates scpA.
- Cobamide coenzyme binds meaB.
- meaB binds scpA.

[Genes]
- KDD17_12320: cob(I)yrinic acid a,c-diamide adenosyltransferase [K00798; EC 2.5.1.17]
- meaB (KDD17_02495): methylmalonyl Co-A mutase-associated GTPase MeaB [K07588; EC 3.6.5.-]
- scpA (KDD17_03265): methylmalonyl-CoA mutase [K01847; EC 5.4.99.2]
- bmt (KDD17_07165): betaine--homocysteine S-methyltransferase [K00548; EC 2.1.1.13]
- KDD17_07240: methyltetrahydrofolate cobalamin methyltransferase [K00548; EC 2.1.1.13]
